Organism: Cognatilysobacter lacus. Proteins placed by automatic annotation (unreviewed entries).

Sub-pathway: D-ribose 5-phosphate from D-ribulose 5-phosphate (non-oxidative stage)
Step 1 of 1: ribose-5-phosphate isomerase (EC 5.3.1.6). Genes: rpiA (FW784_12605, A0A5D8YQ08)
  aldehydo-D-ribose 5-phosphate = D-ribulose 5-phosphate [RHEA:14657]

Sub-pathway: D-glyceraldehyde 3-phosphate and beta-D-fructose 6-phosphate from D-ribose 5-phosphate and D-xylulose 5-phosphate (non-oxidative stage)
Step 2 of 3: transaldolase (EC 2.2.1.2). Genes: tal (FW784_07425, A0A5D8Z564)
  D-sedoheptulose 7-phosphate + D-glyceraldehyde 3-phosphate = D-erythrose 4-phosphate + beta-D-fructose 6-phosphate [RHEA:17053]

Sub-pathway: D-ribulose 5-phosphate from D-glucose 6-phosphate (oxidative stage)
Step 1 of 3: glucose-6-phosphate dehydrogenase (NADP(+)) (EC 1.1.1.49); glucose-6-phosphate dehydrogenase [NAD(P)(+)] (EC 1.1.1.363). Genes: zwf (FW784_09885, A0A5D8Z113)
  D-glucose 6-phosphate + NADP(+) = 6-phospho-D-glucono-1,5-lactone + NADPH + H(+) [RHEA:15841]
Step 2 of 3: 6-phosphogluconolactonase (EC 3.1.1.31). Genes: pgl (FW784_09880, A0A5D8Z1J5)
  6-phospho-D-glucono-1,5-lactone + H2O = 6-phospho-D-gluconate + H(+) [RHEA:12556]

Pathway: pentose phosphate pathway (carbohydrate degradation) in Cognatilysobacter lacus.
